Glycerol degradation via glycerol kinase pathway in Trametes coccinea BRFM310

Class: Polyol metabolism. Proteins placed by automatic annotation (unreviewed entries).

Other members. Genes: PYCCODRAFT_1433006 (A0A1Y2IUA9)
